Taf4b
Organism: Rattus norvegicus (translated from human by orthology)
Identifier: F1LT11

Regulation collected from pathway and interaction resources:
1. Signalling regulators without a cited paper, each activates Taf4b: Max, Myc [Wang]
2. Signalling regulators without a cited paper, each acts on Taf4b: Taf1 [PhosphoPoint, Wang]
3. Binding partners, no direction known: Taf12 [HINT, Wang; PMID 15601843, 33961781]